Organism: Desulfotalea psychrophila LSv54, genome GCF_000025945.1 (Thermodesulfobacteriota); 3 of 4 orthologous groups of one pathway present.

- SerA, Phosphoglycerate dehydrogenase (COG0111; EC 1.1.1.95): DP_RS08685 (WP_011188950.1, 393 aa)
  (2R)-3-phosphoglycerate + NAD(+) = 3-phosphooxypyruvate + NADH + H(+)
- SerC, Phosphoserine aminotransferase (COG1932; EC 2.6.1.52): DP_RS09895 (WP_011189174.1, 361 aa)
  (1) O-phospho-L-serine + 2-oxoglutarate = 3-phosphooxypyruvate + L-glutamate. (2) 4-(phosphooxy)-L-threonine + 2-oxoglutarate = (R)-3-hydroxy-2-oxo-4-phosphooxybutanoate + L-glutamate
- GlyA, Glycine/serine hydroxymethyltransferase (COG0112; EC 2.1.2.1): DP_RS09575 (WP_041277854.1, 416 aa)
  (6R)-5,10-methylene-5,6,7,8-tetrahydrofolate + glycine + H2O = (6S)-5,6,7,8-tetrahydrofolate + L-serine
Not found in this genome: SerB (COG0560)

Pathway or system: Serine biosynthesis.
